Arginine and proline metabolism - Bartonella elizabethae
KEGG pathway bez00330
Organism: Bartonella elizabethae (Prokaryotes > Bacteria > Alphaproteobacteria > Bartonella)
The steps and any description are KEGG's general ones. This genome's genes are matched to them by orthology.
Class: Metabolism > Amino acid metabolism

Proline biosynthesis, glutamate => proline (module M00015, complete in this genome)
1. L-Glutamate => L-Glutamyl 5-phosphate. ATP + L-Glutamate <=> ADP + L-Glutamyl 5-phosphate (R00239, EC 2.7.2.11). Catalysed by glutamate 5-kinase: proB (NCTC12898_00047).
2. L-Glutamyl 5-phosphate => L-Glutamate 5-semialdehyde. L-Glutamate 5-semialdehyde + Orthophosphate + NADP+ <=> L-Glutamyl 5-phosphate + NADPH + H+ (R03313, EC 1.2.1.41). Catalysed by glutamate-5-semialdehyde dehydrogenase: proA (NCTC12898_00048).
3. L-Glutamate 5-semialdehyde <=> (S)-1-Pyrroline-5-carboxylate. L-Glutamate 5-semialdehyde <=> (S)-1-Pyrroline-5-carboxylate + H2O (R03314). Non-enzymatic.
4. (S)-1-Pyrroline-5-carboxylate <=> L-Proline. L-Proline + NADP+ <=> (S)-1-Pyrroline-5-carboxylate + NADPH + H+ (R01251, EC 1.5.1.2). Catalysed by pyrroline-5-carboxylate reductase: proC (NCTC12898_01108).

Further reactions
- N4-Acetylaminobutanal => 4-Acetamidobutanoate. N4-Acetylaminobutanal + NAD+ + H2O <=> 4-Acetamidobutanoate + NADH + H+ (R05050, EC 1.2.1.3). Catalysed by aldehyde dehydrogenase (NAD+): NCTC12898_00222.
- gamma-L-Glutamylputrescine => gamma-Glutamyl-gamma-aminobutyraldehyde. gamma-L-Glutamylputrescine + H2O + Oxygen <=> gamma-Glutamyl-gamma-aminobutyraldehyde + Ammonia + Hydrogen peroxide (R07415, EC 1.4.3.-). Catalysed by gamma-glutamylputrescine oxidase: puuB (NCTC12898_00240).
- (S)-1-Pyrroline-5-carboxylate <=> L-Proline. L-Proline + NAD+ <=> (S)-1-Pyrroline-5-carboxylate + NADH + H+ (R01248, EC 1.5.1.2). Catalysed by pyrroline-5-carboxylate reductase: proC.
- L-Ornithine => Putrescine. L-Ornithine <=> Putrescine + CO2 (R00670, EC 4.1.1.17). Catalysed by ornithine decarboxylase: ldc (NCTC12898_01145).
- 4-Aminobutyraldehyde => 4-Aminobutanoate. 4-Aminobutyraldehyde + NADP+ + H2O <=> 4-Aminobutanoate + NADPH + H+ (R01986, EC 1.2.1.3). Catalysed by aldehyde dehydrogenase (NAD+): NCTC12898_00222.
- 4-Aminobutyraldehyde => 4-Aminobutanoate. 4-Aminobutyraldehyde + NAD+ + H2O <=> 4-Aminobutanoate + NADH + H+ (R02549, EC 1.2.1.3). Catalysed by aldehyde dehydrogenase (NAD+): NCTC12898_00222.
- Carboxyspermidine => Spermidine. Carboxyspermidine <=> Spermidine + CO2 (R09081, EC 4.1.1.96). Catalysed by carboxynorspermidine decarboxylase: NCTC12898_01599.
- Creatinine <=> Creatine. Creatinine + H2O <=> Creatine (R01884, EC 3.5.2.10). Catalysed by creatinine amidohydrolase: crnA (NCTC12898_01168).
- L-1-Pyrroline-3-hydroxy-5-carboxylate => Hydroxyproline. Hydroxyproline + NAD+ <=> L-1-Pyrroline-3-hydroxy-5-carboxylate + NADH + H+ (R03291, EC 1.5.1.2). Catalysed by pyrroline-5-carboxylate reductase: proC.
- L-1-Pyrroline-3-hydroxy-5-carboxylate => Hydroxyproline. Hydroxyproline + NADP+ <=> L-1-Pyrroline-3-hydroxy-5-carboxylate + NADPH + H+ (R03293, EC 1.5.1.2). Catalysed by pyrroline-5-carboxylate reductase: proC.
- L-erythro-4-Hydroxyglutamate => (4R)-4-Hydroxy-2-oxoglutarate. L-erythro-4-Hydroxyglutamate + 2-Oxoglutarate <=> (4R)-4-Hydroxy-2-oxoglutarate + L-Glutamate (R05052, EC 2.6.1.1). Catalysed by aspartate aminotransferase: NCTC12898_00415.
- Carboxynorspermidine => Norspermidine. Carboxynorspermidine <=> Norspermidine + CO2 (R09082, EC 4.1.1.96). Catalysed by carboxynorspermidine decarboxylase: NCTC12898_01599.

Modules complete in this genome
- Proline biosynthesis, glutamate => proline (M00015)
